Organism: Iodobacter fluviatilis. Proteins placed by automatic annotation (unreviewed entries).

Sub-pathway: S-methyl-5-thio-alpha-D-ribose 1-phosphate from S-methyl-5'-thioadenosine (hydrolase route)
Step 1 of 2: adenosylhomocysteine nucleosidase (EC 3.2.2.9); methylthioadenosine nucleosidase (EC 3.2.2.16). Genes: mtnN (C1H71_00245, A0A7G3G4U0)
  S-methyl-5'-thioadenosine + H2O = 5-(methylsulfanyl)-D-ribose + adenine [RHEA:13617]
  S-adenosyl-L-homocysteine + H2O = S-(5-deoxy-D-ribos-5-yl)-L-homocysteine + adenine [RHEA:17805]
  5'-deoxyadenosine + H2O = 5-deoxy-D-ribose + adenine [RHEA:29859]

Pathway: L-methionine biosynthesis via salvage pathway (amino-acid biosynthesis) in Iodobacter fluviatilis.
